MapMan bin: Protein modification > targeting peptide maturation > plastid > plastidial protease (EGY)
Species: Acer truncatum
Database: MapMan bin assignment (PLAZA 5.0)
Identifier: 18.11.3.1
Parent bin: Protein modification > targeting peptide maturation > plastid

Genes assigned to this bin (2):
- Atru.chr12.11
- Atru.chr2.1494
